MapMan bin: Protein homeostasis > protein quality control > ER Quality Control (ERQC) machinery > BiP chaperone system > co-chaperone (P58/ERdj6)
Species: Solanum tuberosum
Database: MapMan bin assignment (PLAZA 5.0)
Identifier: 19.1.1.2.3
Parent bin: Protein homeostasis > protein quality control > ER Quality Control (ERQC) machinery > BiP chaperone system

Genes assigned to this bin (1):
- PGSC0003DMG400001752
